Cysteine and methionine metabolism in Solilutibacter oculi
Subsystem of 2172536.3 (emmamglass/ProbioticsAndWomensHealth), a genome-scale metabolic model of Solilutibacter oculi. It holds 29 reactions and 33 genes.
The model file names no subsystems; reactions are grouped by the subsystem or pathway that their identifiers have in BiGG, VMH, KEGG or MetaCyc, so a group may be only a fragment of its pathway.
Identifiers like lue:DCD74_04850 are KEGG genes, often of other species, which seem to stand in for this genome's matching genes.

1. L-Cystine L-Cysteine-Lyase (Deaminating), EC 4.4.1.1, 4.4.1.8
   L-Cystine + H2O ⇌ Thiocysteine + NH3 + Pyruvate  (cytosol)
   Genes: lue:DCD74_04850

2. 3-Mercaptopyruvate:cyanide sulfurtransferase, EC 2.8.1.2
   Sulfite + Mercaptopyruvate ⇌ Pyruvate + H2S2O3  (cytosol)
   Genes: lue:DCD74_06140

3. Serine Acetyltransferase, EC 2.3.1.30
   Acetyl-CoA + L-Serine ⇌ O-Acetyl-L-serine + CoA  (cytosol)
   Genes: bsym:CIT39_05030 or mpl:Mpal_1220

4. Cysteine Synthase, EC 2.5.1.47, 2.5.1.65
   H2S + O-Acetyl-L-serine → Acetate + L-Cysteine  (cytosol)
   Genes: lue:DCD74_09950 or pfla:Pflav_073950 or salo:EF888_15515 or lue:DCD74_11565

5. L-Cysteine Hydrogen-Sulfide-Lyase (Deaminating; Pyruvate-Forming), EC 4.1.99.1, 4.4.1.1, 4.4.1.28
   L-Cysteine + H2O → Pyruvate + H2S + NH3 + H+  (cytosol)
   Genes: lue:DCD74_04850

6. O-Acetyl-L-Homoserine Succinate-Lyase (Adding Cysteine), EC 2.5.1.48
   O-Acetyl-L-homoserine + L-Cysteine → Acetate + H+ + Cystathionine  (cytosol)
   Genes: lue:DCD74_00730

7. O-Succinylhomoserine (Thiol)-Lyase, EC 2.5.1.48, 4.2.99.9
   L-Cysteine + O-Succinyl-L-homoserine → Succinate + H+ + (2R)-2-azaniumyl-4-{[(2R)-2-azaniumyl-2-carboxylatoethyl]sulfanyl}butanoate  (cytosol)
   Genes: lue:DCD74_00730

8. CGT, EC 2.6.1.1, 2.6.1.3
   Mercaptopyruvate + L-Glutamate ⇌ 2-Oxoglutarate + L-Cysteine  (cytosol)
   Genes: lue:DCD74_01705

9. L-Cysteate:2-oxoglutarate aminotransferase, EC 2.6.1.1
   L-Cysteate + 2-Oxoglutarate ⇌ 3-Sulfopyruvate + L-Glutamate  (cytosol)
   Genes: lue:DCD74_01705

10. 3-Sulfino-L-Alanine:2-Oxoglutarate Aminotransferase, EC 2.6.1.1
   3-Sulfinoalanine + 2-Oxoglutarate ⇌ 3-Sulfinopyruvate + L-Glutamate  (cytosol)
   Genes: lue:DCD74_01705

11. (R)-2-hydroxyacid:NAD+ oxidoreductase, EC 1.1.1.272, 1.1.1.337
   (2R)-3-Sulfolactate + NAD ⇌ NADH + H+ + 3-Sulfopyruvate  (cytosol)
   Genes: lue:DCD74_01710

12. Cysteine Dioxygenase, EC 1.13.11.20
   O2 + L-Cysteine ⇌ H+ + 3-Sulfinoalanine  (cytosol)
   Genes: msd:MYSTI_00948

13. S-Methyl-5'-Thioadenosine:Phosphate S-Methyl-5-Thio-Alpha-D-Ribosyl-Transferase, EC 2.4.2.28
   methylthioribose-1-phosphate + Adenine → 5-Methylthioadenosine + Phosphate  (cytosol)
   Genes: thef:E1B22_09150

14. Putrescine Aminopropyltransferase, EC 2.5.1.16
   Putrescine + S-Adenosylmethioninamine ⇌ Spermidine + H+ + 5-Methylthioadenosine  (cytosol)
   Genes: lue:DCD74_09480

15. S-Adenosylmethioninamine:Spermidine 3-Aminopropyltransferase, EC 2.5.1.16, 2.5.1.22
   Spermine + H+ + 5-Methylthioadenosine ⇌ Spermidine + S-Adenosylmethioninamine  (cytosol)
   Genes: lue:DCD74_09480

16. Homoserine O-Succinyltransferase, EC 2.3.1.46
   Succinyl-CoA + L-Homoserine → CoA + O-Succinyl-L-homoserine  (cytosol)
   Genes: lue:DCD74_00725 or lue:DCD74_03600

17. METBALT-RXN, EC 2.5.1.48, 4.3.1.-
   O-Succinyl-L-homoserine + H2O → NH3 + Succinate + H+ + 2-Oxobutyrate  (cytosol)
   Genes: lue:DCD74_00730

18. Acetyl-CoA:L-homoserine O-acetyltransferase, EC 2.3.1.31
   Acetyl-CoA + L-Homoserine → CoA + O-Acetyl-L-homoserine  (cytosol)
   Genes: lue:DCD74_00725 or lue:DCD74_03600

19. L-Serine hydro-lyase (deaminating), EC 4.3.1.17
   L-Serine ⇌ Dehydroalanine + H2O  (cytosol)
   Genes: lue:DCD74_00745

20. 5-Methylthio-5-deoxy-D-ribose-1-phosphate ketol-isomerase, EC 5.3.1.23
   methylthioribose-1-phosphate ⇌ methylthioribulose-1-phosphate  (cytosol)
   Genes: lue:DCD74_03740

21. S-Methyl-5-thio-D-ribulose-1-phosphate hydro-lyase, EC 4.2.1.109
   methylthioribulose-1-phosphate → 2,3-diketo5-methylthio-1-phosphopentane + H2O  (cytosol)
   Genes: lue:DCD74_05240

22. 5-(Methylthio)-2,3-Dioxopentyl-Phosphate Phosphohydrolase (Isomerizing), EC 3.1.3.77
   2,3-diketo5-methylthio-1-phosphopentane + H2O → 1,2-dihydroxy-3-keto-5-methylthiopentene + Phosphate  (cytosol)
   Genes: lue:DCD74_05250

23. 1,2-Dihydroxy-5-(Methylthio)Pent-1-En-3-One:Oxygen Oxidoreductase, EC 1.13.11.54
   O2 + 1,2-dihydroxy-3-keto-5-methylthiopentene → Formate + 2 H+ + 4-methylthio 2-oxobutyrate  (cytosol)
   Genes: lue:DCD74_05245

24. L-methionine:oxidized-thioredoxin S-oxidoreductase, EC 1.8.4.13, 1.8.4.14
   H2O + L-Methionine + trdox ⇌ L-Methionine S-oxide + trdrd  (cytosol)
   Genes: lue:DCD74_11570

25. ADENOSYLHOMOCYSTEINASE-RXN, EC 3.3.1.1
   S-Adenosyl-homocysteine + H2O ⇌ Homocysteine + Adenosine  (cytosol)
   Genes: lue:DCD74_00510 or stl:stu0293

26. 5-Methyltetrahydrofolate:L-homocysteine S-methyltransferase, EC 2.1.1.13
   5-Methyltetrahydrofolate + Homocysteine ⇌ L-Methionine + Tetrahydrofolate  (cytosol)
   Genes: daa:AKL17_2636 or lue:DCD74_03880 or lue:DCD74_03875

27. Methionine Adenosyltransferase, EC 2.5.1.6
   H2O + ATP + L-Methionine → Phosphate + PPi + S-Adenosyl-L-methionine + H+  (cytosol)
   Genes: thes:FHQ07_11365

28. DNA (cytosine-5-)-methyltransferase, EC 2.1.1.37
   S-Adenosyl-L-methionine + DNA cytosine ⇌ DNA 5-methylcytosine + S-Adenosyl-homocysteine + H+  (cytosol)
   Genes: lue:DCD74_06880 or mbh:MMB_0688 or mdr:MDOR_31050 or ank:AnaeK_3948

29. Adenosylmethionine Decarboxylase, EC 4.1.1.50
   S-Adenosyl-L-methionine + H+ → S-Adenosylmethioninamine + CO2  (cytosol)
   Genes: lue:DCD74_08590